Flavobacterium_frigidarium_S25_bc21__testmultiplegenomes.RAST.fbamodel (TheMEMOLab/SalmonMicrobialGenomeAtlas_SMGA): Fatty acid elongation
Organism: Flavobacterium frigidarium
18 reactions and 5 genes.
The model file names no subsystems; reactions are grouped by the subsystem or pathway that their identifiers have in BiGG, VMH, KEGG or MetaCyc, so a group may be only a fragment of its pathway.

1. (S)-3-Hydroxytetradecanoyl-CoA:NAD+ oxidoreductase, EC 1.1.1.211, 1.1.1.35
   NAD + (S)-3-Hydroxytetradecanoyl-CoA ⇌ NADH + H+ + 3-Oxotetradecanoyl-CoA  (cytosol_0)
   Genes: Flavobacterium_frigidarium_S25_bc21__testmultiplegenomes.RAST.CDS.691

2. (S)-3-Hydroxyhexadecanoyl-CoA hydro-lyase, EC 4.2.1.17, 4.2.1.74
   (S)-3-Hydroxyhexadecanoyl-CoA ⇌ H2O + (2E)-Hexadecenoyl-CoA  (cytosol_0)
   Genes: Flavobacterium_frigidarium_S25_bc21__testmultiplegenomes.RAST.CDS.1627

3. (S)-Hydroxyhexanoyl-CoA:NAD+ oxidoreductase, EC 1.1.1.211, 1.1.1.35
   NAD + (S)-Hydroxyhexanoyl-CoA ⇌ NADH + H+ + 3-Oxohexanoyl-CoA  (cytosol_0)
   Genes: Flavobacterium_frigidarium_S25_bc21__testmultiplegenomes.RAST.CDS.2951 or Flavobacterium_frigidarium_S25_bc21__testmultiplegenomes.RAST.CDS.691

4. butanoyl CoA acetyl CoA C butanoyltransferase, EC 2.3.1.16, 2.3.1.9
   Acetyl-CoA + Butyryl-CoA ⇌ CoA + 3-Oxohexanoyl-CoA  (cytosol_0)
   Genes: Flavobacterium_frigidarium_S25_bc21__testmultiplegenomes.RAST.CDS.2960 or Flavobacterium_frigidarium_S25_bc21__testmultiplegenomes.RAST.CDS.692

5. (S)-Hydroxyhexanoyl-CoA hydro-lyase, EC 4.2.1.-, 4.2.1.17, 4.2.1.74
   (S)-Hydroxyhexanoyl-CoA ⇌ H2O + (2E)-Hexenoyl-CoA  (cytosol_0)
   Genes: Flavobacterium_frigidarium_S25_bc21__testmultiplegenomes.RAST.CDS.1627

6. (S)-3-Hydroxyhexadecanoyl-CoA:NAD+ oxidoreductase, EC 1.1.1.211, 1.1.1.35
   NAD + (S)-3-Hydroxyhexadecanoyl-CoA ⇌ NADH + H+ + 3-Oxopalmitoyl-CoA  (cytosol_0)
   Genes: Flavobacterium_frigidarium_S25_bc21__testmultiplegenomes.RAST.CDS.691

7. myristoyl-CoA:acetylCoA C-myristoyltransferase, EC 2.3.1.155, 2.3.1.16
   Acetyl-CoA + Myristoyl-CoA ⇌ CoA + 3-Oxopalmitoyl-CoA  (cytosol_0)
   Genes: Flavobacterium_frigidarium_S25_bc21__testmultiplegenomes.RAST.CDS.692

8. Hexanoyl-CoA:acetyl-CoA C-acyltransferase, EC 2.3.1.16
   Acetyl-CoA + Hexanoyl-CoA ⇌ CoA + 3-Oxooctanoyl-CoA  (cytosol_0)
   Genes: Flavobacterium_frigidarium_S25_bc21__testmultiplegenomes.RAST.CDS.692

9. (S)-Hydroxyoctanoyl-CoA:NAD+ oxidoreductase, EC 1.1.1.211, 1.1.1.35
   NAD + (S)-Hydroxyoctanoyl-CoA ⇌ NADH + H+ + 3-Oxooctanoyl-CoA  (cytosol_0)
   Genes: Flavobacterium_frigidarium_S25_bc21__testmultiplegenomes.RAST.CDS.691

10. (S)-Hydroxydecanoyl-CoA hydro-lyase, EC 4.2.1.17, 4.2.1.74
   (S)-Hydroxydecanoyl-CoA ⇌ H2O + (2E)-Decenoyl-CoA  (cytosol_0)
   Genes: Flavobacterium_frigidarium_S25_bc21__testmultiplegenomes.RAST.CDS.1627

11. (S)-3-Hydroxydodecanoyl-CoA hydro-lyase, EC 4.2.1.17, 4.2.1.74
   (S)-3-Hydroxydodecanoyl-CoA ⇌ H2O + (2E)-Dodecenoyl-CoA  (cytosol_0)
   Genes: Flavobacterium_frigidarium_S25_bc21__testmultiplegenomes.RAST.CDS.1627

12. (S)-Hydroxydecanoyl-CoA:NAD+ oxidoreductase, EC 1.1.1.211, 1.1.1.35
   NAD + (S)-Hydroxydecanoyl-CoA ⇌ NADH + H+ + 3-Oxodecanoyl-CoA  (cytosol_0)
   Genes: Flavobacterium_frigidarium_S25_bc21__testmultiplegenomes.RAST.CDS.691

13. Octanoyl-CoA:acetyl-CoA C-acyltransferase, EC 2.3.1.16
   Acetyl-CoA + Octanoyl-CoA ⇌ CoA + 3-Oxodecanoyl-CoA  (cytosol_0)
   Genes: Flavobacterium_frigidarium_S25_bc21__testmultiplegenomes.RAST.CDS.692

14. (S)-Hydroxyoctanoyl-CoA hydro-lyase, EC 4.2.1.17, 4.2.1.74
   (S)-Hydroxyoctanoyl-CoA ⇌ H2O + (2E)-Octenoyl-CoA  (cytosol_0)
   Genes: Flavobacterium_frigidarium_S25_bc21__testmultiplegenomes.RAST.CDS.1627

15. Decanoyl-CoA:acetyl-CoA C-acyltransferase, EC 2.3.1.16
   Acetyl-CoA + Decanoyl-CoA ⇌ CoA + 3-Oxododecanoyl-CoA  (cytosol_0)
   Genes: Flavobacterium_frigidarium_S25_bc21__testmultiplegenomes.RAST.CDS.692

16. (S)-3-Hydroxydodecanoyl-CoA:NAD+ oxidoreductase, EC 1.1.1.211, 1.1.1.35
   NAD + (S)-3-Hydroxydodecanoyl-CoA ⇌ NADH + H+ + 3-Oxododecanoyl-CoA  (cytosol_0)
   Genes: Flavobacterium_frigidarium_S25_bc21__testmultiplegenomes.RAST.CDS.691

17. (S)-3-Hydroxytetradecanoyl-CoA hydro-lyase, EC 4.2.1.17, 4.2.1.74
   (S)-3-Hydroxytetradecanoyl-CoA ⇌ H2O + (2E)-Tetradecenoyl-CoA  (cytosol_0)
   Genes: Flavobacterium_frigidarium_S25_bc21__testmultiplegenomes.RAST.CDS.1627

18. Lauroyl-CoA:acetyl-CoA C-acyltransferase, EC 2.3.1.16
   Lauroyl-CoA + Acetyl-CoA → CoA + 3-Oxotetradecanoyl-CoA  (cytosol_0)
   Genes: unknown gene